Lipid A biosynthesis in Pseudoleptotrichia goodfellowii JCM16774

Genome GCF_007990505.1 (Fusobacteriota); 9 of 9 orthologous groups present.

- LpxA, Acyl-[acyl carrier protein]--UDP-N-acetylglucosamine O-acyltransferase (COG1043; EC 2.3.1.129): FVE72_RS05665 (WP_006806991.1, 259 aa)
- LpxC, UDP-3-O-acyl-N-acetylglucosamine deacetylase (COG0774; EC 3.5.1.108): FVE72_RS05655 (WP_026737599.1, 279 aa)
- LpxD, UDP-3-O-[3-hydroxymyristoyl] glucosamine N-acyltransferase (COG1044; EC 2.3.1.191): FVE72_RS00590 (WP_026736843.1, 334 aa)
- LpxB, Lipid A disaccharide synthetase (COG0763; EC 2.4.1.182): FVE72_RS05675 (WP_006807002.1, 378 aa)
- LpxK, Tetraacyldisaccharide-1-P 4'-kinase (Lipid A 4'-kinase) (COG1663; EC 2.7.1.130): FVE72_RS05270 (WP_026737541.1, 318 aa)
- KdsA, 3-deoxy-D-manno-octulosonic acid (KDO) 8-phosphate synthase (COG2877; EC 2.5.1.55): FVE72_RS04365 (WP_006807428.1, 278 aa)
- KdsB, CMP-2-keto-3-deoxyoctulosonic acid synthetase (COG1212; EC 2.7.7.38): FVE72_RS09605 (WP_026738165.1, 247 aa)
- KdtA, 3-deoxy-D-manno-octulosonic-acid transferase (COG1519; EC 2.4.99.12;EC 2.4.99.13): FVE72_RS07600 (WP_026737872.1, 405 aa)
- LpxP, Palmitoleoyl-ACP: Kdo2-lipid-IV acyltransferase (COG1560; EC 2.3.1.242): FVE72_RS07640 (WP_006806605.1, 283 aa)
